Pathway: Chagas disease - Ochotona princeps (American pika)
KEGG pathway opi05142
Organism: Ochotona princeps (American pika) (Eukaryotes > Animals > Mammals > Lagomorpha)
Genes are placed on KEGG's reference pathway by orthology. The organism may not use every step.
Class: Human Diseases > Infectious disease: parasitic

Trypanosoma cruzi is an intracellular protozoan parasite that causes Chagas disease, also called American trypanosomiasis. The parasite life cycle involves hematophagous reduviid bugs as vectors. Once parasites enter the host body, they invade diverse host cells including cardiomyocytes. Establishment of infection depends on various parasite molecules such as cruzipain, oligopeptidase B, and trans-sialidase that activate Ca2+ signaling. Internalized parasites escape from the parasitophorous vacuole using secreted pore-forming TcTOX molecule and replicate in the cytosol. Multiplied parasites eventually lyse infected host cells and are released in the circulation. During these events, the parasites manipulate host innate immunity and elicit cardiomyocyte hypertrophy. T lymphocyte responses are also disturbed.

Interactions and regulation (reference wiring, genes placed by orthology)
* TLR4 indirectly activates TICAM1.
* TICAM1 indirectly induces expression of IFNB1, CCL5 and 101528497 [CCL2].
* IFNG activates IFNGR1/IFNGR2.
* IFNGR1/IFNGR2 indirectly activates NOS2.
* TNF activates TNFRSF1A.
* TNFRSF1A indirectly activates NOS2.
* The complex of TLR6 + TLR2 activates MYD88.
* MYD88 activates IRAK1/IRAK4.
* MYD88 indirectly activates NOS2.
* IRAK1/IRAK4 activates TRAF6.
* TRAF6 indirectly activates MAP2K4 and IKBKG/CHUK/IKBKB.
* TRAF6 indirectly activates MAPK3/101525427 [ERK] and MAPK11 group (MAPK11, MAPK12, MAPK14, MAPK13) by phosphorylation.
* MAP2K4 activates MAPK8/MAPK9/MAPK10 by phosphorylation.
* MAPK8/MAPK9/MAPK10 activates FOS/JUN by phosphorylation.
* FOS/JUN induces expression of IFNB1, CCL5, 101528497 [CCL2], TNF, IL12A/IL12B/101520638 [IL12B], IL6, CXCL8 and 101523213 [CCL3]/101534565 [CCL3].
* MAPK11 group activates FOS/JUN.
* MAPK11 group indirectly activates PPP2R1A group (PPP2R1A, PPP2R1B, PPP2R2C, PPP2R2B, PPP2R2A, PPP2CA, PPP2CB).
* PPP2R1A group inhibits IRAK1/IRAK4 by dephosphorylation.
* MAPK3/101525427 [ERK] activates FOS/JUN.
* IKBKG/CHUK/IKBKB phosphorylates NFKBIA.
* NFKBIA dissociates from NFKB1/RELA.
* NFKB1/RELA activates PPP2R1A group.
* NFKB1/RELA induces expression of IL1B.
* TLR9 activates MYD88.
* CALR/101523445 [CALR] inhibits C1QA/C1QB/C1QC.
* IL10 indirectly inhibits NOS2.
* TGFB1 group (TGFB1, TGFB2, TGFB3, 101529904 [TGFB1]) indirectly inhibits NOS2.
* ACE/101534995 [ACE] inhibits KNG1.
* KNG1 activates BDKRB2.
* BDKRB2 activates GNA11 group (GNA11, GNA15, 101517012 [GNAQ], 101516767 [GNA14]).
* GNA11 group indirectly activates PLCB3 group (PLCB3, PLCB1, PLCB4, PLCB2).
* GNAI1 group (GNAI1, GNAI3, GNAI2, GNAO1) indirectly activates PLCB3 group.
* GNAL/101526074 [GNAS] indirectly activates ADCY1.
* PIK3R1 group (PIK3R1, PIK3R3, PIK3R2, PIK3CA, PIK3CB, PIK3CD) activates AKT1/AKT3/AKT2 via Phosphatidylinositol-3,4,5-trisphosphate.
* FASLG activates FAS.
* FAS activates FADD.
* FADD activates CASP8.
* FADD binds CFLAR.
* CFLAR inhibits CASP8.
* TNFRSF1A indirectly activates FADD.
* The complex of TGFBR1 + TGFBR2 activates SMAD2 by phosphorylation.
* SMAD2 induces expression of SERPINE1.
* FAS indirectly activates CASP8.
* CASP8 indirectly activates NFKBIA.
* NFKB1/RELA induces expression of IL2.
* CD3D group (CD3D, CD3E, CD3G, CD247) indirectly activates CASP8.

Genes
* GNAI1 (101516368): guanine nucleotide-binding protein G(i) subunit alpha-1 [K04630]
* C1QB (101516369): complement C1q subcomponent subunit B [K03987]
* TGFB2 (101516556): transforming growth factor beta-2 proprotein isoform X1 [K13376]
* C1QA (101516603): complement C1q subcomponent subunit A [K03986]
* 101516767: guanine nucleotide-binding protein subunit alpha-14 [K04636]
* 101517012: guanine nucleotide-binding protein G(q) subunit alpha [K04634]
* IKBKB (101517015): inhibitor of nuclear factor kappa-B kinase subunit beta isoform X1 [K07209; EC 2.7.11.10]
* MAP2K4 (101517343): dual specificity mitogen-activated protein kinase kinase 4 isoform X1 [K04430; EC 2.7.12.2]
* IFNG (101517557): interferon gamma [K04687]
* PIK3R1 (101517982): phosphatidylinositol 3-kinase regulatory subunit alpha isoform X1 [K02649]
* PPP2R1A (101518020): serine/threonine-protein phosphatase 2A 65 kDa regulatory subunit A alpha isoform [K03456]
* GNA11 (101518174): guanine nucleotide-binding protein subunit alpha-11 [K04635]
* IL12A (101518190): interleukin-12 subunit alpha [K05406]
* TRAF6 (101518298): TNF receptor-associated factor 6 [K03175; EC 2.3.2.27]
* GNA15 (101518418): guanine nucleotide-binding protein subunit alpha-15 [K04637]
* PPP2R2C (101518605): protein phosphatase 2, regulatory subunit B, gamma isoform X1 [K04354]
* MAPK8 (101518695): mitogen-activated protein kinase 8 [K04440; EC 2.7.11.24]
* CALR (101518973): calreticulin [K08057]
* AKT1 (101519021): RAC-alpha serine/threonine-protein kinase [K04456; EC 2.7.11.1]
* PIK3CA (101519449): phosphatidylinositol 4,5-bisphosphate 3-kinase catalytic subunit alpha isoform [K00922; EC 2.7.1.153]
* IL2 (101519556): interleukin-2 [K05429]
* PLCB3 (101520538): 1-phosphatidylinositol 4,5-bisphosphate phosphodiesterase beta-3 isoform X2 [K05858; EC 3.1.4.11]
* 101520638: interleukin-12 subunit beta-like [K05425]
* TLR9 (101520893): toll-like receptor 9 [K10161]
* CFLAR (101521112): CASP8 and FADD-like apoptosis regulator [K04724]
* CD3E (101521312): T-cell surface glycoprotein CD3 epsilon chain [K06451]
* CD3G (101521553): T-cell surface glycoprotein CD3 gamma chain [K06452]
* FADD (101521668): FAS-associated death domain protein [K02373]
* JUN (101521685): transcription factor AP-1 [K04448]
* CASP8 (101521762): caspase-8 [K04398; EC 3.4.22.61]
* TLR6 (101522853): toll-like receptor 6 [K10169]
* 101523213: C-C motif chemokine 3-like [K05408]
* 101523445: calreticulin [K08057]
* IRAK1 (101523491): interleukin-1 receptor-associated kinase 1 [K04730; EC 2.7.11.1]
* TLR2 (101523730): toll-like receptor 2 [K10159]
* IL12B (101523854): interleukin-12 subunit beta [K05425]
* MYD88 (101524248): myeloid differentiation primary response protein MyD88 isoform X2 [K04729]
* MAPK11 (101524339): mitogen-activated protein kinase 11 [K04441; EC 2.7.11.24]
* PLCB1 (101524349): 1-phosphatidylinositol 4,5-bisphosphate phosphodiesterase beta-1 isoform X1 [K05858; EC 3.1.4.11]
* MAPK12 (101524571): mitogen-activated protein kinase 12 isoform X1 [K04441; EC 2.7.11.24]
* CCL5 (101524583): C-C motif chemokine 5 [K12499]
* C3 (101524590): complement C3 [K03990]
* PLCB4 (101524739): 1-phosphatidylinositol 4,5-bisphosphate phosphodiesterase beta-4 isoform X1 [K05858; EC 3.1.4.11]
* MAPK9 (101524844): mitogen-activated protein kinase 9 isoform X1 [K04440; EC 2.7.11.24]
* GNAO1 (101524943): guanine nucleotide-binding protein G(o) subunit alpha isoform X1 [K04534]
* GNAL (101525095): guanine nucleotide-binding protein G(olf) subunit alpha isoform X1 [K04633]
* TGFB3 (101525102): transforming growth factor beta-3 proprotein [K13377]
* MAPK14 (101525120): mitogen-activated protein kinase 14 isoform X1 [K04441; EC 2.7.11.24]
* GNAI3 (101525340): guanine nucleotide-binding protein G(i) subunit alpha [K04630]
* 101525427: mitogen-activated protein kinase 1 [K04371; EC 2.7.11.24]
* TNF (101525561): tumor necrosis factor isoform X2 [K03156]
* MAPK13 (101525684): mitogen-activated protein kinase 13 [K04441; EC 2.7.11.24]
* AKT3 (101525801): RAC-gamma serine/threonine-protein kinase isoform X1 [K04456; EC 2.7.11.1]
* FOS (101526067): proto-oncogene c-Fos isoform X1 [K04379]
* 101526074: neuroendocrine secretory protein 55-like [K04632]
* IRAK4 (101526929): interleukin-1 receptor-associated kinase 4 [K04733; EC 2.7.11.1]
* PPP2CA (101527218): serine/threonine-protein phosphatase 2A catalytic subunit alpha isoform [K04382; EC 3.1.3.16]
* IFNGR2 (101527415): interferon gamma receptor 2 [K05133]
* SERPINE1 (101527810): plasminogen activator inhibitor 1 isoform X3 [K03982]
* PIK3R3 (101528030): phosphatidylinositol 3-kinase regulatory subunit gamma isoform X1 [K02649]
* FASLG (101528266): tumor necrosis factor ligand superfamily member 6 [K04389]
* 101528497: C-C motif chemokine 2 [K14624]
* CD247 (101528647): T-cell surface glycoprotein CD3 zeta chain [K06453]
* FAS (101528938): tumor necrosis factor receptor superfamily member 6 [K04390]
* IL1B (101529213): interleukin-1 beta [K04519]
* PLCB2 (101529337): 1-phosphatidylinositol 4,5-bisphosphate phosphodiesterase beta-2 [K05858; EC 3.1.4.11]
* BDKRB2 (101529531): B2 bradykinin receptor [K03916]
* IL10 (101529586): interleukin-10 [K05443]
* SMAD2 (101529841): mothers against decapentaplegic homolog 2 [K04500]
* CD3D (101529860): T-cell surface glycoprotein CD3 delta chain isoform X1 [K06450]
* 101529904: transforming growth factor beta-1 proprotein-like [K13375]
* RELA (101530066): transcription factor p65 [K04735]
* TICAM1 (101530235): TIR domain-containing adapter molecule 1 [K05842]
* TNFRSF1A (101530319): tumor necrosis factor receptor superfamily member 1A [K03158]
* MAPK3 (101530701): mitogen-activated protein kinase 3 isoform X1 [K04371; EC 2.7.11.24]
* IFNGR1 (101531101): interferon gamma receptor 1 [K05132]
* IL6 (101531329): interleukin-6 precursor [K05405]
* MAPK10 (101531453): mitogen-activated protein kinase 10 isoform X1 [K04440; EC 2.7.11.24]
* NFKB1 (101531611): LOW QUALITY PROTEIN: nuclear factor NF-kappa-B p105 subunit [K02580]
* GNAI2 (101531957): guanine nucleotide-binding protein G(i) subunit alpha-2 [K04630]
* PIK3R2 (101532354): phosphatidylinositol 3-kinase regulatory subunit beta [K02649]
* PPP2CB (101532400): serine/threonine-protein phosphatase 2A catalytic subunit beta isoform [K04382; EC 3.1.3.16]
* PIK3CB (101533024): phosphatidylinositol 4,5-bisphosphate 3-kinase catalytic subunit beta isoform [K00922; EC 2.7.1.153]
* PPP2R2B (101533099): serine/threonine-protein phosphatase 2A 55 kDa regulatory subunit B beta isoform isoform X1 [K04354]
* TGFBR1 (101533160): TGF-beta receptor type-1 [K04674; EC 2.7.11.30]
* AKT2 (101533296): RAC-beta serine/threonine-protein kinase [K04456; EC 2.7.11.1]
* IFNB1 (101533318): interferon beta [K05415]
* ADCY1 (101533323): adenylate cyclase type 1 [K08041; EC 4.6.1.1]
* TGFB1 (101533379): transforming growth factor beta-1 proprotein [K13375]
* PPP2R2A (101533552): serine/threonine-protein phosphatase 2A 55 kDa regulatory subunit B alpha isoform [K04354]
* ACE (101533604): angiotensin-converting enzyme isoform X1 [K01283; EC 3.4.15.1]
* PIK3CD (101533851): phosphatidylinositol 4,5-bisphosphate 3-kinase catalytic subunit delta isoform isoform X3 [K00922; EC 2.7.1.153]
* KNG1 (101534400): LOW QUALITY PROTEIN: kininogen-1 [K03898]
* 101534565: C-C motif chemokine 3 [K05408]
* TGFBR2 (101534968): TGF-beta receptor type-2 isoform X1 [K04388; EC 2.7.11.30]
* 101534995: angiotensin-converting enzyme-like protein Ace3 [K01283; EC 3.4.15.1]
* NOS2 (101535394): nitric oxide synthase, inducible [K13241; EC 1.14.13.39]
* PPP2R1B (101535531): serine/threonine-protein phosphatase 2A 65 kDa regulatory subunit A beta isoform isoform X3 [K03456]
* CXCL8 (101535726): interleukin-8 [K10030]
* IKBKG (101535976): NF-kappa-B essential modulator [K07210]
* CHUK (101536073): inhibitor of nuclear factor kappa-B kinase subunit alpha [K04467; EC 2.7.11.10]
* NFKBIA (101536420): NF-kappa-B inhibitor alpha [K04734]
* TLR4 (101536535): toll-like receptor 4 [K10160]
* C1QC (118758587): complement C1q subcomponent subunit C [K03988]

Compounds on the reference map, across all species
L-Arginine; Calcium cation; Nitric oxide; 3',5'-Cyclic AMP; D-myo-Inositol 1,4,5-trisphosphate; Phosphatidylinositol-3,4,5-trisphosphate

Diseases
* Chagas disease (H00358)

Related pathways
* Arginine and proline metabolism; Calcium signaling pathway; Phosphatidylinositol signaling system; Apoptosis; TGF-beta signaling pathway; Complement and coagulation cascades; Toll-like receptor signaling pathway; Leukocyte transendothelial migration
